Subunit: IFITM1
Organism: Homo sapiens

Predicted complexes listed under this subunit:
- IFITM1, CSNK1G2, CSNK1G1, MS4A12 [hu.MAP3]